Amino acid metabolism > biosynthesis > glutamate family > histidine > imidazoleglycerol-phosphate dehydratase
Lolium perenne, MapMan bin assignment (PLAZA 5.0)

Identifier: 4.1.1.2.6
Parent bin: Amino acid metabolism > biosynthesis > glutamate family > histidine

Genes assigned to this bin (2):
- V3.Lp_chr4_0G22922
- V3.Lp_chr2_0G21198
